MapMan bin: Lipid metabolism > fatty acid biosynthesis > citrate shuttle > MPC pyruvate carrier complex > component MPC2
Species: Hordeum vulgare
Database: MapMan bin assignment (PLAZA 5.0)
Identifier: 5.1.1.5.2
Parent bin: Lipid metabolism > fatty acid biosynthesis > citrate shuttle > MPC pyruvate carrier complex

Genes assigned to this bin (2):
- Horvu_MOREX_2H01G282800
- Horvu_MOREX_7H01G011800
